Organism: Homo sapiens

Predicted complexes listed under this subunit:
1. GOLIM4, [this subunit], FZD6, ZFPL1, SYNE4 [hu.MAP2]

Subunit: KIF5C